L-arabinose degradation via L-ribulose in Streptococcus hillyeri

Class: Carbohydrate degradation. Proteins placed by automatic annotation (unreviewed entries).

Sub-pathway: D-xylulose 5-phosphate from L-arabinose (bacterial route)
Step 1 of 3: L-arabinose isomerase (EC 5.3.1.4). Genes: araA (EAF07_06135, A0A3L9DSB7)
  beta-L-arabinopyranose = L-ribulose [RHEA:14821]
